AGORA2 Elusimicrobium minutum Pei191: Glycine, serine, alanine, and threonine metabolism
Organism: Elusimicrobium minutum Pei191
15 reactions and 18 genes.

1. aspartate kinase, irreversible (ASPKi)
   L-aspartate + ATP → 4-Phospho-L-aspartate + ADP  (cytosol)
   Genes: EMIN_RS00175

2. aspartate-semialdehyde dehydrogenase (ASAD), EC 1.2.1.11
   L-Aspartate 4-semialdehyde + NADP+ + phosphate ⇌ 4-Phospho-L-aspartate + H+ + NADPH  (cytosol)
   Genes: EMIN_RS00180

3. Choline sulfate sulfohydrolase (CHOLSH), EC 3.1.6.6
   Choline sulfate + H2O → Choline + H+ + sulfate  (cytosol)
   Genes: EMIN_RS01795

4. Glycine Hydroxymethyltransferase, Reversible (GHMT2r), EC 2.1.2.1
   L-serine + 5,6,7,8-Tetrahydrofolate ⇌ Glycine + H2O + 5,10-Methylenetetrahydrofolate  (cytosol)
   Genes: EMIN_RS07460

5. glycine-cleavage complex (GCCa), EC 1.4.4.2
   Glycine + H+ + Lipoylprotein → S-Aminomethyldihydrolipoylprotein + CO2  (cytosol)
   Genes: EMIN_RS06880 or EMIN_RS06885

6. glycine cleavage complex (GCCb), EC 2.1.2.10
   S-Aminomethyldihydrolipoylprotein + 5,6,7,8-Tetrahydrofolate → Dihydrolipolprotein + 5,10-Methylenetetrahydrofolate + Ammonium  (cytosol)
   Genes: EMIN_RS06895 and EMIN_RS06890

7. glycine-cleavage complex (GCCc), EC 1.8.1.4
   Dihydrolipolprotein + NAD+ → H+ + Lipoylprotein + NADH  (cytosol)
   Genes: EMIN_RS06940 or (unknown gene and EMIN_RS06890) or (EMIN_RS06890 and EMIN_RS06885 and EMIN_RS06880)

8. glycine C-acetyltransferase (GLYAT), EC 2.3.1.29
   Acetyl-CoA + Glycine ⇌ L-2-amino-3-oxobutanoic acid + CoA  (cytosol)
   Genes: EMIN_RS00755

9. homoserine dehydrogenase (NADH) (HSDx), EC 1.1.1.3
   L-homoserine + NAD+ ⇌ L-Aspartate 4-semialdehyde + H+ + NADH  (cytosol)
   Genes: EMIN_RS04405 or EMIN_RS01440

10. homoserine dehydrogenase (NADPH) (HSDy), EC 1.1.1.3
   L-homoserine + NADP+ ⇌ L-Aspartate 4-semialdehyde + H+ + NADPH  (cytosol)
   Genes: EMIN_RS04405 or EMIN_RS01440

11. homoserine kinase (HSK), EC 2.7.1.39
   ATP + L-homoserine → ADP + H+ + O-phosphonato-L-homoserine(2-)  (cytosol)
   Genes: EMIN_RS04395

12. Threonine Synthase (THRS), EC 4.2.3.1
   H2O + O-phosphonato-L-homoserine(2-) → phosphate + L-threonine  (cytosol)
   Genes: EMIN_RS04400 or EMIN_RS06255

13. L-threonine dehydrogenase (THRD), EC 1.1.1.103
   NAD+ + L-threonine → L-2-amino-3-oxobutanoic acid + H+ + NADH  (cytosol)
   Genes: EMIN_RS00750

14. 3-Phospho-D-glycerateNAD+ 2-oxidoreductase (PGCDr), EC 1.1.1.95
   3-Phospho-D-glycerate + NAD+ ⇌ 3-phosphonatooxypyruvate(3-) + H+ + NADH  (cytosol)
   Genes: EMIN_RS03655

15. Phosphoserine Transaminase (PSERT), EC 2.6.1.52
   3-phosphonatooxypyruvate(3-) + L-glutamate → 2-Oxoglutarate + O-Phospho-L-serine  (cytosol)
   Genes: EMIN_RS03660